Migut.L01068 targets (part 1 of 2)
Mimulus guttatus, PlantRegMap

Method: promoter scan with the factor's binding motif, no further support

Genes with the motif in their promoter (2813):
Migut.A00028, Migut.A00030, Migut.A00032, Migut.A00047, Migut.A00051, Migut.A00077, Migut.A00093, Migut.A00099, Migut.A00101, Migut.A00115, Migut.A00124, Migut.A00130, Migut.A00131, Migut.A00141, Migut.A00153, Migut.A00171, Migut.A00176, Migut.A00189, Migut.A00191, Migut.A00197, Migut.A00258, Migut.A00262, Migut.A00273, Migut.A00274, Migut.A00281,
Migut.A00283, Migut.A00288, Migut.A00294, Migut.A00321, Migut.A00336, Migut.A00339, Migut.A00341, Migut.A00356, Migut.A00362, Migut.A00385, Migut.A00414, Migut.A00415, Migut.A00433, Migut.A00436, Migut.A00455, Migut.A00456, Migut.A00467, Migut.A00472, Migut.A00474, Migut.A00481, Migut.A00531, Migut.A00533, Migut.A00541, Migut.A00545, Migut.A00553,
Migut.A00556, Migut.A00568, Migut.A00571, Migut.A00584, Migut.A00586, Migut.A00598, Migut.A00601, Migut.A00602, Migut.A00603, Migut.A00604, Migut.A00612, Migut.A00615, Migut.A00628, Migut.A00629, Migut.A00650, Migut.A00651, Migut.A00656, Migut.A00658, Migut.A00677, Migut.A00684, Migut.A00696, Migut.A00730, Migut.A00732, Migut.A00751, Migut.A00757,
Migut.A00766, Migut.A00778, Migut.A00782, Migut.A00800, Migut.A00803, Migut.A00810, Migut.A00820, Migut.A00841, Migut.A00861, Migut.A00878, Migut.A00881, Migut.A00920, Migut.A00954, Migut.A00956, Migut.A00966, Migut.A00969, Migut.A00985, Migut.A00996, Migut.A01006, Migut.A01025, Migut.A01039, Migut.A01047, Migut.A01049, Migut.A01050, Migut.A01078,
Migut.A01079, Migut.A01080, Migut.A01087, Migut.A01090, Migut.A01118, Migut.A01130, Migut.A01141, Migut.A01146, Migut.A01160, Migut.A01170, Migut.A01171, Migut.A01177, Migut.A01182, Migut.A01183, Migut.A01184, Migut.A01185, Migut.A01186, Migut.A01189, Migut.A01191, Migut.A01193, Migut.A01194, Migut.A01195, Migut.A01197, Migut.A01202, Migut.A01207,
Migut.A01210, Migut.A01211, Migut.A01214, Migut.A01215, Migut.A01216, Migut.A01217, Migut.A01219, Migut.A01223, Migut.A01224, Migut.A01225, Migut.A01227, Migut.A01230, Migut.A01231, Migut.A01233, Migut.A01234, Migut.A01236, Migut.A01238, Migut.A01239, Migut.B00017, Migut.B00018, Migut.B00024, Migut.B00048, Migut.B00049, Migut.B00057, Migut.B00063,
Migut.B00078, Migut.B00085, Migut.B00086, Migut.B00107, Migut.B00108, Migut.B00113, Migut.B00124, Migut.B00164, Migut.B00178, Migut.B00183, Migut.B00207, Migut.B00208, Migut.B00225, Migut.B00233, Migut.B00237, Migut.B00242, Migut.B00255, Migut.B00280, Migut.B00283, Migut.B00306, Migut.B00307, Migut.B00313, Migut.B00327, Migut.B00335, Migut.B00336,
Migut.B00341, Migut.B00347, Migut.B00354, Migut.B00358, Migut.B00365, Migut.B00394, Migut.B00397, Migut.B00415, Migut.B00417, Migut.B00426, Migut.B00429, Migut.B00430, Migut.B00434, Migut.B00435, Migut.B00437, Migut.B00445, Migut.B00457, Migut.B00458, Migut.B00459, Migut.B00467, Migut.B00468, Migut.B00482, Migut.B00498, Migut.B00504, Migut.B00505,
Migut.B00516, Migut.B00517, Migut.B00526, Migut.B00556, Migut.B00580, Migut.B00586, Migut.B00590, Migut.B00593, Migut.B00595, Migut.B00624, Migut.B00641, Migut.B00648, Migut.B00649, Migut.B00655, Migut.B00666, Migut.B00669, Migut.B00704, Migut.B00714, Migut.B00719, Migut.B00724, Migut.B00731, Migut.B00745, Migut.B00763, Migut.B00769, Migut.B00777,
Migut.B00778, Migut.B00780, Migut.B00783, Migut.B00789, Migut.B00857, Migut.B00869, Migut.B00872, Migut.B00878, Migut.B00898, Migut.B00901, Migut.B00906, Migut.B00910, Migut.B00912, Migut.B00916, Migut.B00923, Migut.B00937, Migut.B00940, Migut.B00944, Migut.B00946, Migut.B00961, Migut.B00963, Migut.B00964, Migut.B00978, Migut.B00988, Migut.B00996,
Migut.B00997, Migut.B01011, Migut.B01018, Migut.B01030, Migut.B01046, Migut.B01047, Migut.B01049, Migut.B01061, Migut.B01068, Migut.B01081, Migut.B01105, Migut.B01106, Migut.B01107, Migut.B01108, Migut.B01110, Migut.B01121, Migut.B01137, Migut.B01138, Migut.B01143, Migut.B01147, Migut.B01171, Migut.B01172, Migut.B01192, Migut.B01198, Migut.B01239,
Migut.B01242, Migut.B01246, Migut.B01262, Migut.B01263, Migut.B01264, Migut.B01276, Migut.B01278, Migut.B01279, Migut.B01293, Migut.B01296, Migut.B01312, Migut.B01324, Migut.B01352, Migut.B01359, Migut.B01383, Migut.B01396, Migut.B01404, Migut.B01444, Migut.B01466, Migut.B01484, Migut.B01507, Migut.B01523, Migut.B01533, Migut.B01571, Migut.B01582,
Migut.B01583, Migut.B01593, Migut.B01605, Migut.B01614, Migut.B01623, Migut.B01624, Migut.B01631, Migut.B01634, Migut.B01641, Migut.B01672, Migut.B01680, Migut.B01689, Migut.B01694, Migut.B01695, Migut.B01698, Migut.B01708, Migut.B01711, Migut.B01734, Migut.B01741, Migut.B01742, Migut.B01755, Migut.B01760, Migut.B01763, Migut.B01771, Migut.B01773,
Migut.B01776, Migut.B01778, Migut.B01781, Migut.B01798, Migut.B01799, Migut.B01805, Migut.B01816, Migut.B01819, Migut.B01827, Migut.B01839, Migut.B01852, Migut.B01862, Migut.B01864, Migut.B01882, Migut.B01916, Migut.C00014, Migut.C00028, Migut.C00044, Migut.C00055, Migut.C00064, Migut.C00077, Migut.C00097, Migut.C00098, Migut.C00099, Migut.C00100,
Migut.C00101, Migut.C00102, Migut.C00103, Migut.C00104, Migut.C00105, Migut.C00106, Migut.C00107, Migut.C00108, Migut.C00109, Migut.C00110, Migut.C00111, Migut.C00112, Migut.C00113, Migut.C00114, Migut.C00115, Migut.C00116, Migut.C00117, Migut.C00118, Migut.C00119, Migut.C00120, Migut.C00121, Migut.C00122, Migut.C00123, Migut.C00124, Migut.C00125,
Migut.C00126, Migut.C00127, Migut.C00128, Migut.C00129, Migut.C00130, Migut.C00132, Migut.C00143, Migut.C00150, Migut.C00153, Migut.C00154, Migut.C00162, Migut.C00165, Migut.C00172, Migut.C00174, Migut.C00175, Migut.C00186, Migut.C00225, Migut.C00229, Migut.C00242, Migut.C00243, Migut.C00244, Migut.C00245, Migut.C00246, Migut.C00247, Migut.C00248,
Migut.C00252, Migut.C00253, Migut.C00254, Migut.C00255, Migut.C00256, Migut.C00259, Migut.C00275, Migut.C00300, Migut.C00301, Migut.C00304, Migut.C00307, Migut.C00309, Migut.C00318, Migut.C00319, Migut.C00324, Migut.C00325, Migut.C00329, Migut.C00336, Migut.C00339, Migut.C00345, Migut.C00361, Migut.C00363, Migut.C00381, Migut.C00406, Migut.C00407,
Migut.C00427, Migut.C00447, Migut.C00453, Migut.C00464, Migut.C00465, Migut.C00491, Migut.C00511, Migut.C00514, Migut.C00515, Migut.C00523, Migut.C00524, Migut.C00527, Migut.C00528, Migut.C00530, Migut.C00540, Migut.C00550, Migut.C00579, Migut.C00586, Migut.C00606, Migut.C00623, Migut.C00625, Migut.C00635, Migut.C00636, Migut.C00657, Migut.C00664,
Migut.C00665, Migut.C00675, Migut.C00680, Migut.C00695, Migut.C00713, Migut.C00721, Migut.C00727, Migut.C00729, Migut.C00733, Migut.C00739, Migut.C00759, Migut.C00782, Migut.C00788, Migut.C00801, Migut.C00802, Migut.C00805, Migut.C00812, Migut.C00817, Migut.C00834, Migut.C00846, Migut.C00851, Migut.C00853, Migut.C00863, Migut.C00876, Migut.C00877,
Migut.C00945, Migut.C00949, Migut.C00954, Migut.C00974, Migut.C00987, Migut.C00996, Migut.C01001, Migut.C01009, Migut.C01025, Migut.C01038, Migut.C01055, Migut.C01058, Migut.C01070, Migut.C01088, Migut.C01095, Migut.C01100, Migut.C01105, Migut.C01119, Migut.C01144, Migut.C01145, Migut.C01156, Migut.C01160, Migut.C01173, Migut.C01182, Migut.C01246,
Migut.C01262, Migut.C01265, Migut.C01270, Migut.C01285, Migut.C01316, Migut.C01317, Migut.C01322, Migut.C01351, Migut.C01388, Migut.C01389, Migut.C01409, Migut.C01410, Migut.D00002, Migut.D00005, Migut.D00022, Migut.D00048, Migut.D00049, Migut.D00052, Migut.D00053, Migut.D00055, Migut.D00065, Migut.D00073, Migut.D00074, Migut.D00092, Migut.D00096,
Migut.D00104, Migut.D00127, Migut.D00129, Migut.D00147, Migut.D00150, Migut.D00154, Migut.D00173, Migut.D00181, Migut.D00182, Migut.D00194, Migut.D00232, Migut.D00261, Migut.D00266, Migut.D00286, Migut.D00288, Migut.D00294, Migut.D00297, Migut.D00303, Migut.D00306, Migut.D00313, Migut.D00316, Migut.D00350, Migut.D00377, Migut.D00399, Migut.D00421,
Migut.D00422, Migut.D00427, Migut.D00439, Migut.D00440, Migut.D00478, Migut.D00495, Migut.D00498, Migut.D00512, Migut.D00536, Migut.D00564, Migut.D00572, Migut.D00576, Migut.D00597, Migut.D00599, Migut.D00603, Migut.D00608, Migut.D00616, Migut.D00630, Migut.D00631, Migut.D00647, Migut.D00657, Migut.D00688, Migut.D00689, Migut.D00719, Migut.D00730,
Migut.D00731, Migut.D00750, Migut.D00754, Migut.D00763, Migut.D00764, Migut.D00766, Migut.D00772, Migut.D00780, Migut.D00784, Migut.D00787, Migut.D00807, Migut.D00812, Migut.D00815, Migut.D00816, Migut.D00830, Migut.D00843, Migut.D00846, Migut.D00849, Migut.D00861, Migut.D00874, Migut.D00877, Migut.D00881, Migut.D00884, Migut.D00895, Migut.D00896,
Migut.D00908, Migut.D00915, Migut.D00919, Migut.D00920, Migut.D00927, Migut.D00937, Migut.D00939, Migut.D00968, Migut.D00974, Migut.D00987, Migut.D01001, Migut.D01019, Migut.D01028, Migut.D01036, Migut.D01055, Migut.D01072, Migut.D01082, Migut.D01127, Migut.D01129, Migut.D01134, Migut.D01135, Migut.D01143, Migut.D01148, Migut.D01153, Migut.D01156,
Migut.D01168, Migut.D01172, Migut.D01184, Migut.D01188, Migut.D01208, Migut.D01221, Migut.D01227, Migut.D01241, Migut.D01242, Migut.D01246, Migut.D01257, Migut.D01261, Migut.D01275, Migut.D01294, Migut.D01305, Migut.D01309, Migut.D01322, Migut.D01437, Migut.D01447, Migut.D01489, Migut.D01490, Migut.D01527, Migut.D01533, Migut.D01545, Migut.D01549,
Migut.D01552, Migut.D01562, Migut.D01577, Migut.D01589, Migut.D01593, Migut.D01607, Migut.D01638, Migut.D01648, Migut.D01652, Migut.D01656, Migut.D01657, Migut.D01660, Migut.D01681, Migut.D01686, Migut.D01691, Migut.D01727, Migut.D01737, Migut.D01748, Migut.D01749, Migut.D01759, Migut.D01794, Migut.D01814, Migut.D01826, Migut.D01836, Migut.D01851,
Migut.D01875, Migut.D01876, Migut.D01879, Migut.D01887, Migut.D01890, Migut.D01891, Migut.D01893, Migut.D01897, Migut.D01907, Migut.D01914, Migut.D01920, Migut.D01926, Migut.D01937, Migut.D01938, Migut.D01946, Migut.D01952, Migut.D01985, Migut.D01991, Migut.D02001, Migut.D02023, Migut.D02058, Migut.D02069, Migut.D02098, Migut.D02110, Migut.D02121,
Migut.D02124, Migut.D02150, Migut.D02153, Migut.D02155, Migut.D02160, Migut.D02163, Migut.D02165, Migut.D02174, Migut.D02176, Migut.D02177, Migut.D02180, Migut.D02185, Migut.D02195, Migut.D02203, Migut.D02206, Migut.D02207, Migut.D02240, Migut.D02243, Migut.D02248, Migut.D02261, Migut.D02263, Migut.D02279, Migut.D02311, Migut.D02345, Migut.D02354,
Migut.D02358, Migut.D02360, Migut.D02365, Migut.D02385, Migut.D02404, Migut.D02422, Migut.D02441, Migut.D02457, Migut.D02462, Migut.D02471, Migut.D02490, Migut.D02522, Migut.D02525, Migut.D02538, Migut.D02539, Migut.D02540, Migut.D02544, Migut.D02545, Migut.D02546, Migut.D02547, Migut.D02552, Migut.D02568, Migut.D02573, Migut.D02578, Migut.D02582,
Migut.D02598, Migut.E00006, Migut.E00011, Migut.E00021, Migut.E00033, Migut.E00037, Migut.E00038, Migut.E00042, Migut.E00051, Migut.E00052, Migut.E00068, Migut.E00079, Migut.E00081, Migut.E00082, Migut.E00109, Migut.E00115, Migut.E00123, Migut.E00125, Migut.E00131, Migut.E00156, Migut.E00157, Migut.E00176, Migut.E00197, Migut.E00199, Migut.E00204,
Migut.E00212, Migut.E00223, Migut.E00243, Migut.E00246, Migut.E00278, Migut.E00303, Migut.E00310, Migut.E00349, Migut.E00358, Migut.E00365, Migut.E00378, Migut.E00389, Migut.E00411, Migut.E00426, Migut.E00427, Migut.E00428, Migut.E00444, Migut.E00445, Migut.E00458, Migut.E00462, Migut.E00466, Migut.E00486, Migut.E00499, Migut.E00506, Migut.E00515,
Migut.E00516, Migut.E00518, Migut.E00519, Migut.E00521, Migut.E00536, Migut.E00537, Migut.E00550, Migut.E00563, Migut.E00573, Migut.E00589, Migut.E00590, Migut.E00600, Migut.E00611, Migut.E00613, Migut.E00627, Migut.E00635, Migut.E00651, Migut.E00652, Migut.E00664, Migut.E00665, Migut.E00669, Migut.E00674, Migut.E00683, Migut.E00697, Migut.E00702,
Migut.E00704, Migut.E00705, Migut.E00707, Migut.E00731, Migut.E00733, Migut.E00738, Migut.E00775, Migut.E00782, Migut.E00808, Migut.E00827, Migut.E00836, Migut.E00847, Migut.E00862, Migut.E00878, Migut.E00905, Migut.E00908, Migut.E00911, Migut.E00913, Migut.E00921, Migut.E00922, Migut.E00934, Migut.E00936, Migut.E00949, Migut.E00964, Migut.E00965,
Migut.E00967, Migut.E00977, Migut.E01012, Migut.E01013, Migut.E01021, Migut.E01042, Migut.E01060, Migut.E01061, Migut.E01064, Migut.E01074, Migut.E01086, Migut.E01087, Migut.E01100, Migut.E01102, Migut.E01136, Migut.E01139, Migut.E01153, Migut.E01155, Migut.E01170, Migut.E01199, Migut.E01213, Migut.E01228, Migut.E01265, Migut.E01275, Migut.E01283,
Migut.E01297, Migut.E01300, Migut.E01311, Migut.E01320, Migut.E01334, Migut.E01342, Migut.E01344, Migut.E01361, Migut.E01377, Migut.E01399, Migut.E01404, Migut.E01413, Migut.E01415, Migut.E01418, Migut.E01459, Migut.E01504, Migut.E01506, Migut.E01523, Migut.E01531, Migut.E01536, Migut.E01541, Migut.E01542, Migut.E01543, Migut.E01571, Migut.E01572,
Migut.E01589, Migut.E01593, Migut.E01599, Migut.E01615, Migut.E01618, Migut.E01619, Migut.E01630, Migut.E01636, Migut.E01647, Migut.E01660, Migut.E01662, Migut.E01670, Migut.E01681, Migut.E01683, Migut.E01727, Migut.E01737, Migut.E01738, Migut.E01739, Migut.E01779, Migut.E01815, Migut.E01819, Migut.E01826, Migut.F00006, Migut.F00012, Migut.F00018,
Migut.F00021, Migut.F00022, Migut.F00028, Migut.F00043, Migut.F00077, Migut.F00087, Migut.F00090, Migut.F00109, Migut.F00175, Migut.F00177, Migut.F00199, Migut.F00205, Migut.F00209, Migut.F00210, Migut.F00248, Migut.F00269, Migut.F00282, Migut.F00293, Migut.F00313, Migut.F00332, Migut.F00347, Migut.F00349, Migut.F00364, Migut.F00367, Migut.F00372,
Migut.F00374, Migut.F00397, Migut.F00405, Migut.F00407, Migut.F00412, Migut.F00413, Migut.F00436, Migut.F00445, Migut.F00453, Migut.F00459, Migut.F00462, Migut.F00463, Migut.F00475, Migut.F00487, Migut.F00500, Migut.F00501, Migut.F00504, Migut.F00525, Migut.F00550, Migut.F00560, Migut.F00608, Migut.F00609, Migut.F00630, Migut.F00638, Migut.F00684,
Migut.F00712, Migut.F00715, Migut.F00718, Migut.F00735, Migut.F00756, Migut.F00777, Migut.F00781, Migut.F00784, Migut.F00800, Migut.F00810, Migut.F00814, Migut.F00824, Migut.F00843, Migut.F00851, Migut.F00853, Migut.F00859, Migut.F00860, Migut.F00871, Migut.F00885, Migut.F00891, Migut.F00892, Migut.F00902, Migut.F00903, Migut.F00905, Migut.F00912,
Migut.F00913, Migut.F00926, Migut.F00927, Migut.F00935, Migut.F00938, Migut.F00942, Migut.F00952, Migut.F00976, Migut.F00984, Migut.F01001, Migut.F01018, Migut.F01019, Migut.F01020, Migut.F01029, Migut.F01032, Migut.F01056, Migut.F01110, Migut.F01134, Migut.F01162, Migut.F01194, Migut.F01208, Migut.F01215, Migut.F01217, Migut.F01218, Migut.F01225,
Migut.F01243, Migut.F01258, Migut.F01277, Migut.F01281, Migut.F01286, Migut.F01289, Migut.F01290, Migut.F01292, Migut.F01293, Migut.F01296, Migut.F01297, Migut.F01312, Migut.F01316, Migut.F01321, Migut.F01368, Migut.F01377, Migut.F01383, Migut.F01393, Migut.F01408, Migut.F01416, Migut.F01417, Migut.F01418, Migut.F01437, Migut.F01440, Migut.F01459,
Migut.F01466, Migut.F01468, Migut.F01494, Migut.F01501, Migut.F01503, Migut.F01505, Migut.F01535, Migut.F01555, Migut.F01559, Migut.F01566, Migut.F01580, Migut.F01584, Migut.F01587, Migut.F01598, Migut.F01615, Migut.F01617, Migut.F01621, Migut.F01623, Migut.F01626, Migut.F01634, Migut.F01638, Migut.F01660, Migut.F01668, Migut.F01680, Migut.F01712,
Migut.F01718, Migut.F01736, Migut.F01764, Migut.F01787, Migut.F01793, Migut.F01796, Migut.F01801, Migut.F01803, Migut.F01805, Migut.F01806, Migut.F01807, Migut.F01808, Migut.F01833, Migut.F01836, Migut.F01846, Migut.F01847, Migut.F01848, Migut.F01860, Migut.F01872, Migut.F01878, Migut.F01882, Migut.F01888, Migut.F01894, Migut.F01921, Migut.F01922,
Migut.F01943, Migut.F01960, Migut.F01967, Migut.F01968, Migut.F01969, Migut.F01973, Migut.F02016, Migut.F02017, Migut.F02029, Migut.F02031, Migut.F02033, Migut.F02039, Migut.F02040, Migut.F02041, Migut.F02045, Migut.F02061, Migut.F02064, Migut.F02076, Migut.F02079, Migut.F02081, Migut.F02082, Migut.F02100, Migut.F02101, Migut.F02133, Migut.F02137,
Migut.G00003, Migut.G00005, Migut.G00009, Migut.G00022, Migut.G00044, Migut.G00050, Migut.G00138, Migut.G00154, Migut.G00157, Migut.G00161, Migut.G00163, Migut.G00176, Migut.G00201, Migut.G00234, Migut.G00239, Migut.G00240, Migut.G00273, Migut.G00286, Migut.G00294, Migut.G00295, Migut.G00296, Migut.G00297, Migut.G00338, Migut.G00403, Migut.G00412,
Migut.G00426, Migut.G00429, Migut.G00430, Migut.G00440, Migut.G00450, Migut.G00452, Migut.G00464, Migut.G00482, Migut.G00484, Migut.G00488, Migut.G00502, Migut.G00517, Migut.G00520, Migut.G00524, Migut.G00534, Migut.G00540, Migut.G00551, Migut.G00554, Migut.G00561, Migut.G00563, Migut.G00569, Migut.G00575, Migut.G00577, Migut.G00580, Migut.G00601,
Migut.G00605, Migut.G00612, Migut.G00616, Migut.G00618, Migut.G00626, Migut.G00629, Migut.G00644, Migut.G00647, Migut.G00678, Migut.G00683, Migut.G00685, Migut.G00688, Migut.G00722, Migut.G00728, Migut.G00737, Migut.G00738, Migut.G00739, Migut.G00750, Migut.G00758, Migut.G00782, Migut.G00790, Migut.G00791, Migut.G00792, Migut.G00795, Migut.G00801,
Migut.G00812, Migut.G00824, Migut.G00848, Migut.G00852, Migut.G00876, Migut.G00886, Migut.G00887, Migut.G00892, Migut.G00895, Migut.G00896, Migut.G00901, Migut.G00905, Migut.G00912, Migut.G00919, Migut.G00920, Migut.G00936, Migut.G00942, Migut.G00965, Migut.G00975, Migut.G00976, Migut.G00977, Migut.G00978, Migut.G00979, Migut.G00980, Migut.G00981,
Migut.G00982, Migut.G00983, Migut.G00984, Migut.G00985, Migut.G00997, Migut.G01002, Migut.G01003, Migut.G01038, Migut.G01043, Migut.G01068, Migut.G01073, Migut.G01078, Migut.G01088, Migut.G01109, Migut.G01112, Migut.G01116, Migut.G01137, Migut.G01143, Migut.G01145, Migut.G01148, Migut.G01150, Migut.G01154, Migut.G01166, Migut.G01175, Migut.G01183,
Migut.G01197, Migut.G01223, Migut.G01247, Migut.G01248, Migut.G01251, Migut.G01257, Migut.G01263, Migut.G01286, Migut.G01294, Migut.G01295, Migut.G01296, Migut.G01300, Migut.G01301, Migut.G01302, Migut.G01324, Migut.G01340, Migut.H00028, Migut.H00031, Migut.H00048, Migut.H00051, Migut.H00055, Migut.H00082, Migut.H00088, Migut.H00093, Migut.H00106,
Migut.H00113, Migut.H00122, Migut.H00130, Migut.H00131, Migut.H00140, Migut.H00150, Migut.H00162, Migut.H00166, Migut.H00171, Migut.H00177, Migut.H00179, Migut.H00189, Migut.H00201, Migut.H00217, Migut.H00224, Migut.H00225, Migut.H00226, Migut.H00229, Migut.H00245, Migut.H00248, Migut.H00257, Migut.H00263, Migut.H00266, Migut.H00267, Migut.H00270,
Migut.H00273, Migut.H00281, Migut.H00287, Migut.H00302, Migut.H00304, Migut.H00329, Migut.H00336, Migut.H00337, Migut.H00345, Migut.H00350, Migut.H00364, Migut.H00368, Migut.H00370, Migut.H00373, Migut.H00382, Migut.H00393, Migut.H00395, Migut.H00403, Migut.H00439, Migut.H00451, Migut.H00464, Migut.H00469, Migut.H00470, Migut.H00515, Migut.H00520,
Migut.H00539, Migut.H00544, Migut.H00563, Migut.H00567, Migut.H00568, Migut.H00575, Migut.H00587, Migut.H00588, Migut.H00589, Migut.H00591, Migut.H00598, Migut.H00643, Migut.H00644, Migut.H00645, Migut.H00650, Migut.H00661, Migut.H00686, Migut.H00690, Migut.H00712, Migut.H00745, Migut.H00757, Migut.H00760, Migut.H00797, Migut.H00807, Migut.H00810,
Migut.H00812, Migut.H00814, Migut.H00816, Migut.H00822, Migut.H00824, Migut.H00841, Migut.H00865, Migut.H00911, Migut.H00912, Migut.H00913, Migut.H00914, Migut.H00915, Migut.H00916, Migut.H00928, Migut.H00952, Migut.H00956, Migut.H00979, Migut.H00989, Migut.H00994, Migut.H01004, Migut.H01010, Migut.H01011, Migut.H01018, Migut.H01043, Migut.H01048,
Migut.H01061, Migut.H01065, Migut.H01071, Migut.H01072, Migut.H01090, Migut.H01098, Migut.H01101, Migut.H01113, Migut.H01134, Migut.H01135, Migut.H01150, Migut.H01155, Migut.H01157, Migut.H01159, Migut.H01161, Migut.H01174, Migut.H01186, Migut.H01194, Migut.H01195, Migut.H01222, Migut.H01239, Migut.H01240, Migut.H01250, Migut.H01261, Migut.H01262,
Migut.H01270, Migut.H01333, Migut.H01343, Migut.H01351, Migut.H01354, Migut.H01360, Migut.H01376, Migut.H01381, Migut.H01385, Migut.H01393, Migut.H01402, Migut.H01410, Migut.H01412, Migut.H01421, Migut.H01462, Migut.H01495, Migut.H01533, Migut.H01551, Migut.H01555, Migut.H01576, Migut.H01587, Migut.H01597, Migut.H01598, Migut.H01604, Migut.H01631
